Glycogen biosynthesis in Microbacterium hatanonis

Class: Glycan biosynthesis. Proteins placed by automatic annotation (unreviewed entries).

Member: glucose-1-phosphate adenylyltransferase (EC 2.7.7.27). Genes: glgC (FVP77_05610, A0A5C8I4D3)
  alpha-D-glucose 1-phosphate + ATP + H(+) = ADP-alpha-D-glucose + diphosphate [RHEA:12120]
Member: maltokinase (EC 2.7.1.175). Genes: FVP77_08290 (A0A5C8I2Z2)
  D-maltose + ATP = alpha-maltose 1-phosphate + ADP + H(+) [RHEA:31915]
Other members. Genes: glgB (FVP77_07560, A0A5C8I4Q3)
